GDP-L-fucose biosynthesis via de novo pathway in Novimethylophilus kurashikiensis

Class: Nucleotide-sugar biosynthesis. Proteins placed by automatic annotation (unreviewed entries).

Sub-pathway: GDP-L-fucose from GDP-alpha-D-mannose
Step 2 of 2: GDP-L-fucose synthase (EC 1.1.1.271). Genes: TSTA3 (NMK_0837, A0A2R5F9D4), fcl (NMK_2590, A0A2R5FAZ2)
  GDP-beta-L-fucose + NADP(+) = GDP-4-dehydro-alpha-D-rhamnose + NADPH + H(+) [RHEA:18885]
